MapMan bin: Lipid metabolism > lipid trafficking > endoplasmic reticulum-plastid lipid transfer > phospholipid transverse translocation > phospholipid scramblase
Species: Anthoceros agrestis
Database: MapMan bin assignment (PLAZA 5.0)
Identifier: 5.8.2.1.2
Parent bin: Lipid metabolism > lipid trafficking > endoplasmic reticulum-plastid lipid transfer > phospholipid transverse translocation

Genes assigned to this bin (1):
- AagrBONN_evm.TU.Sc2ySwM_368.1885
